Akap6
Organism: Rattus norvegicus (translated from human by orthology)
Identifier: G3V6M0

Regulation collected from pathway and interaction resources:
- Foxa1 regulates transcription of Akap6 [PAZAR, ReMap, DoRothEA confidence B; PMID 21572391]
- Binding partners, no direction known: A6I5C4 [DOMINO, SPIKE; PMID 17474147]; Abl1 [DOMINO, SPIKE; PMID 17474147]; Crk [DOMINO, SPIKE; PMID 17474147]; Fyn [DOMINO, SPIKE; PMID 17474147]; Nck1 [DOMINO, SPIKE; PMID 17474147]; Ryr2 [BioGRID, HPRD; PMID 11352932]; Src [DOMINO, SPIKE; PMID 17474147]